Isoprenoid biosynthesis in Taylorella asinigenitalis MCE3

Genome GCF_000226625.1 (Betaproteobacteria); 9 of 18 orthologous groups present.

- GpsA, Glycerol-3-phosphate dehydrogenase (COG0240; EC 1.1.1.94): TASI_RS00690 (WP_014110829.1, 335 aa)
- LldD, Isopentenyl-diphosphate delta-isomerase (COG1304; EC 5.3.3.2): TASI_RS03475 (WP_014111377.1, 390 aa)
- Dxr, 1-deoxy-D-xylulose 5-phosphate reductoisomerase (COG0743; EC 1.1.1.267): TASI_RS04330 (WP_014111548.1, 394 aa)
- IspA, Geranylgeranyl pyrophosphate synthase (COG0142; EC 2.5.1.10): TASI_RS00980 (WP_014110889.1, 321 aa), TASI_RS05465 (WP_014111768.1, 303 aa)
- IspD, 2-C-methyl-D-erythritol 4-phosphate cytidylyltransferase (COG1211; EC 2.7.7.60): TASI_RS02430 (WP_014111172.1, 237 aa)
- IspE, 4-diphosphocytidyl-2-C-methyl-D-erythritol 2-phosphate synthase (COG1947; EC 2.7.1.148): TASI_RS01630 (WP_014111013.1, 309 aa)
- IspF, 2-C-methyl-D-erythritol 2,4-cyclodiphosphate synthase (COG0245; EC 4.6.1.12): TASI_RS02435 (WP_014111173.1, 161 aa)
- IspG, 4-hydroxy-3-methylbut-2-enyl diphosphate synthase IspG/GcpE (COG0821; EC 1.17.7.1;EC 1.17.7.3): TASI_RS03720 (WP_014111427.1, 423 aa)
- IspH, 4-Hydroxy-3-methylbut-2-enyl diphosphate reductase IspH (COG0761; EC 1.17.7.4): TASI_RS02795 (WP_014111245.1, 315 aa)
Not found in this genome: GlpA (COG0578), DAK1 (COG2376), GldA (COG0371), PksG (COG3425), HMG1 (COG1257), ERG12 (COG1577), ERG8 (COG3890), MVD1 (COG3407), Idi (COG1443)
